Vesicle trafficking > post-Golgi trafficking > vesicle tethering > RAB-GTPase activities > E-class RAB GTPase
Prasinoderma coloniale, MapMan bin assignment (PLAZA 5.0)

Identifier: 22.3.4.1.5
Parent bin: Vesicle trafficking > post-Golgi trafficking > vesicle tethering > RAB-GTPase activities

Genes assigned to this bin (1):
- PRCOL_00002227
